A KEGG organism pathway
Organism: Ammonifex degensii (Prokaryotes > Bacteria > Clostridia > Ammonifex)
Derived from the reference map by orthology, which does not show that the pathway is active here.

## Reaction sequence 1
1. D-Glucose 1-phosphate => dTDP-glucose. dTTP + D-Glucose 1-phosphate <=> Diphosphate + dTDP-glucose (R02328, EC 2.7.7.24). Catalysed by glucose-1-phosphate thymidylyltransferase: Adeg_0258.
2. dTDP-glucose => dTDP-4-oxo-6-deoxy-D-glucose. dTDP-glucose <=> dTDP-4-oxo-6-deoxy-D-glucose + H2O (R06513, EC 4.2.1.46). Catalysed by dTDP-glucose 4,6-dehydratase: Adeg_0260.
3. dTDP-4-oxo-6-deoxy-D-glucose <=> dTDP-4-dehydro-beta-L-rhamnose (R06514, EC 5.1.3.13). Catalysed by dTDP-4-dehydrorhamnose 3,5-epimerase: Adeg_0259.
4. dTDP-4-dehydro-beta-L-rhamnose => dTDP-L-rhamnose. dTDP-L-rhamnose + NADP+ <=> dTDP-4-dehydro-beta-L-rhamnose + NADPH + H+ (R02777, EC 1.1.1.133). Catalysed by dTDP-4-dehydrorhamnose reductase: Adeg_1580.

## Further reactions
UDP-N-acetyl-alpha-D-glucosamine <=> UDP-N-acetyl-D-mannosamine (R00420, EC 5.1.3.14). Catalysed by UDP-N-acetylglucosamine 2-epimerase (non-hydrolysing): Adeg_0074.
D-Mannose 1-phosphate <=> GDP-mannose. GTP + D-Mannose 1-phosphate <=> Diphosphate + GDP-mannose (R00885, EC 2.7.7.13). Catalysed by mannose-1-phosphate guanylyltransferase / mannose-6-phosphate isomerase: Adeg_0495.
D-Glucose 1-phosphate <=> UDP-glucose. UTP + D-Glucose 1-phosphate <=> Diphosphate + UDP-glucose (R00289, EC 2.7.7.9). Catalysed by UTP--glucose-1-phosphate uridylyltransferase: Adeg_1970.
N-Acetyl-alpha-D-glucosamine 1-phosphate => UDP-N-acetyl-alpha-D-glucosamine. UTP + N-Acetyl-alpha-D-glucosamine 1-phosphate <=> Diphosphate + UDP-N-acetyl-alpha-D-glucosamine (R00416, EC 2.7.7.23). Catalysed by bifunctional UDP-N-acetylglucosamine pyrophosphorylase / glucosamine-1-phosphate N-acetyltransferase: Adeg_2079.

## Compounds on the reference map, across all species
UDP-glucose; UDP-N-acetyl-alpha-D-glucosamine; UDP-alpha-D-galactose; D-Fructose 6-phosphate; GDP-mannose; D-Glucose 1-phosphate; CMP-N-acetylneuraminate; UDP-glucuronate; UDP-N-acetyl-D-galactosamine; N-Acetylneuraminate; D-Mannose 6-phosphate; GDP-L-fucose; CDP-glucose; UDP-D-galacturonate; D-Mannose 1-phosphate; N-Acetyl-D-mannosamine; dTDP-4-dehydro-beta-L-rhamnose; dTDP-glucose; UDP-N-acetyl-D-mannosamine; CDP-4-dehydro-6-deoxy-D-glucose; GDP-4-dehydro-6-deoxy-D-mannose; CDP-abequose; UDP-L-iduronate; GDP-6-deoxy-D-talose; GDP-6-deoxy-D-mannose; dTDP-6-deoxy-beta-L-talose; dTDP-L-rhamnose; CDP-3,6-dideoxy-D-glucose; CDP-3,6-dideoxy-D-mannose; UDP-alpha-D-galactofuranose; dTDP-4-amino-4,6-dideoxy-D-glucose; CDP-4-dehydro-3,6-dideoxy-D-glucose; dTDP-4-amino-4,6-dideoxy-D-galactose; N-Acetyl-alpha-D-glucosamine 1-phosphate; UDP-N-acetyl-2-amino-2-deoxy-D-glucuronate; UDP-2-acetamido-4-dehydro-2,6-dideoxyglucose; UDP-2-acetamido-4-amino-2,4,6-trideoxy-alpha-D-glucose; dTDP-4-acetamido-4,6-dideoxy-D-glucose; UDP-N-acetyl-D-mannosaminouronate; dTDP-D-fucose; dTDP-4-oxo-6-deoxy-D-glucose; dTDP-3-oxo-6-deoxy-D-glucose; dTDP-3-amino-3,6-dideoxy-D-glucose; UDP-N-acetyl-D-galactosaminuronic acid; CDP-4-dehydro-3,6-dideoxy-D-glucose epimer; CDP-ascarylose; UDP-2,3-diacetamido-2,3-dideoxy-alpha-D-glucuronate; UDP-2,3-diacetamido-2,3-dideoxy-alpha-D-mannuronate; UDP-2-acetamido-2,6-dideoxy-beta-L-arabino-hexos-4-ulose; dTDP-3-amino-3,6-dideoxy-alpha-D-galactopyranose; dTDP-3-dehydro-6-deoxy-alpha-D-galactopyranose; UDP-4-amino-4,6-dideoxy-N-acetyl-beta-L-altrosamine; UDP-2,4-bis(acetamido)-2,4,6-trideoxy-beta-L-altropyranose; 2,4-Bis(acetamido)-2,4,6-trideoxy-beta-L-altropyranose; Pseudaminic acid; CMP-pseudaminic acid; dTDP-3-acetamido-3,6-dideoxy-alpha-D-galactopyranose; UDP-2-acetamido-3-amino-2,3-dideoxy-alpha-D-glucuronate; UDP-2-acetamido-2-deoxy-alpha-D-ribo-hex-3-uluronate; dTDP-4-acetamido-4,6-dideoxy-alpha-D-galactose; GDP-4-dehydro-3,6-dideoxy-alpha-D-mannose; GDP-beta-L-colitose; GDP-4-amino-4,6-dideoxy-alpha-D-mannose; GDP-4-acetamido-4,6-dideoxy-alpha-D-mannose; dTDP-alpha-D-fucofuranose; UDP-2-acetamido-2,6-dideoxy-beta-L-talose; UDP-2-acetamido-2,6-dideoxy-beta-L-lyxo-4-hexulose; UDP-N-acetyl-beta-L-fucosamine; UDP-2-acetamido-2-deoxy-alpha-D-galacturonamide; UDP-2,3-dideoxy-2-acetamido-3-acetamidino-alpha-D-mannuronic acid; UDP-2-acetamido-4-(D-alanylamino)-2,4,6-trideoxy-alpha-D-glucopyranose; UDP-2-acetamido-4-(D-alanylamino)-2,4,6-trideoxy-alpha-D-mannopyranose; 2-Acetamido-4-(D-alanylamino)-2,4,6-trideoxy-D-mannopyranose; 5-N-Acetyl-7-N-(D-alanyl)-legionaminic acid; CMP-5-N-acetyl-7-N-(D-alanyl)-legionaminic acid; UDP-2,4-diacetamido-2,4,6-trideoxy-beta-L-idose; UDP-2,4-diacetamido-2,4,6-trideoxy-beta-L-gulose; 2,4-Diacetamido-2,4,6-trideoxy-beta-L-gulose; 5,7-Diacetamido-3,5,7,9-tetradeoxy-L-glycero-D-galacto-non-2-ulosonic acid; CMP-5,7-diacetamido-3,5,7,9-tetradeoxy-L-glycero-D-galacto-non-2-ulosonic acid; dTDP-3-acetamido-3,6-dideoxy-alpha-D-glucose; UDP-2-acetamido-2,6-dideoxy-beta-L-mannose; UDP-2-acetamido-2,6-dideoxy-beta-L-glucose; UDP-2-acetamido-2,6-dideoxy-alpha-D-galactose; UDP-2-acetamido-2,6-dideoxy-alpha-D-glucose; UDP-2,6-dideoxy-2-acetamidino-beta-L-galactose; UDP-4-amino-4,6-dideoxy-N-acetyl-beta-L-idosamine; GDP-N-formyl-alpha-D-perosamine; UDP-2-acetamido-4-amino-2,4,6-trideoxy-D-galactose; UDP-2-acetamido-2-deoxy-L-altruronic acid

Name of this pathway: O-Antigen nucleotide sugar biosynthesis - Ammonifex degensii
KEGG pathway adg00541
Class: Metabolism > Glycan biosynthesis and metabolism

The O-antigen is a repetitive glycan polymer with a repeat unit of two to six sugar residues, and comprises the outermost and immunogenic domain of the lipopolysaccharide (map00540). Most of the sugar residues are derived from nucleotide sugars and the genes for their biosynthesis seem to be well conserved among Gram-negative bacterial species. They include UDP-sugars synthesized from Glc-1P via UDP-Glc or from GlcNAc-1P via UDP-GlcNAc, GDP-sugars synthesized from Fru-6P via GDP-Man, and dTDP-sugars and CDP-sugars synthesized from Glc-1P via dTDP-Glc and CDP-Glc, respectively. CMP-sugars are also synthesized from UDP-GlcNAc. The O-antigen nucleotide sugar biosynthesis genes often form gene clusters with glycosyltransferase genes and other processing genes such as for translocation and polymerization.

## Modules complete in this genome
dTDP-L-Rha biosynthesis, Glc-1P => dTDP-L-Rha (M00793)

## Related pathways
Amino sugar and nucleotide sugar metabolism
